Urea cycle in Rhizophagus clarus

Class: Nitrogen metabolism. Proteins placed by automatic annotation (unreviewed entries).

Sub-pathway: L-ornithine and urea from L-arginine
Step 1 of 1: arginase (EC 3.5.3.1). Genes: RclHR1_02020008 (A0A2Z6RJH9)
  L-arginine + H2O = urea + L-ornithine [RHEA:20569]
